Stk10
Organism: Mus musculus (translated from human by orthology)
Modification: phosphorylation
Protein name: Serine/threonine-protein kinase 10

Substrates and sites (the sources may list a subunit or partner of the modifying enzyme):
Ezr: Tyr565 [REACH, SIGNOR; PMID 28430576]; Thr567 [HPRD, PhosphoSite, phosphoELM]
Msn: Thr558 [HPRD, PhosphoSite, SIGNOR, dbPTM, phosphoELM; PMID 19255442]
Plk1: Thr210 [HPRD, KEA, PhosphoSite, phosphoELM; PMID 12207013, 15611664]
Rdx: Thr564 [HPRD, PhosphoSite, phosphoELM]
Stk10: Ser454 [HPRD, KEA, PhosphoSite, phosphoELM; PMID 17192257, 18669648, 19413330, 19651622, 19664994, 20068231]